Organism: Streptomyces fungicidicus. Proteins placed by automatic annotation (unreviewed entries).

Sub-pathway: 7,8-diaminononanoate from 8-amino-7-oxononanoate (SAM route)
Step 1 of 1: adenosylmethionine--8-amino-7-oxononanoate transaminase (EC 2.6.1.62). Genes: bioA (CNQ36_04865, A0A494UWG6)
  (8S)-8-amino-7-oxononanoate + S-adenosyl-L-methionine = S-adenosyl-4-methylsulfanyl-2-oxobutanoate + (7R,8S)-7,8-diammoniononanoate [RHEA:16861]

Sub-pathway: biotin from 7,8-diaminononanoate
Step 1 of 2: dethiobiotin synthase (EC 6.3.3.3). Genes: bioD (CNQ36_04870, A0A494UI27)
  (7R,8S)-7,8-diammoniononanoate + CO2 + ATP = (4R,5S)-dethiobiotin + ADP + phosphate + 3 H(+) [RHEA:15805]
Step 2 of 2: biotin synthase (EC 2.8.1.6). Genes: bioB (CNQ36_04860, A0A494UJY1)
  (4R,5S)-dethiobiotin + (sulfur carrier)-SH + 2 reduced [2Fe-2S]-[ferredoxin] + 2 S-adenosyl-L-methionine = (sulfur carrier)-H + biotin + 2 5'-deoxyadenosine + 2 L-methionine + 2 oxidized [2Fe-2S]-[ferredoxin] [RHEA:22060]

Pathway: biotin biosynthesis (cofactor biosynthesis) in Streptomyces fungicidicus.
